Path2Models BMID000000140893: Amino sugar and nucleotide sugar metabolism
Organism: Plasmodium chabaudi chabaudi
20 reactions and 14 genes.
The model assigns no subsystems; reactions are grouped by the KEGG pathway of their KEGG reaction, so a group may be only a fragment of its pathway. Arrows are two-way because the pipeline did not curate directions.

1. GDP-mannose 4,6-hydro-lyase (GDP-4-dehydro-6-deoxy-D-mannose-forming), EC 4.2.1.47
   H2O + GDP-4-dehydro-6-deoxy-alpha-D-mannose(2-) <=> GDP-alpha-D-mannose  (intracellular)
   Genes: PC000770_03_0

2. GTP:alpha-D-mannose-1-phosphate guanylyltransferase, EC 2.7.7.13
   H(+) + GTP + alpha-D-mannose 1-phosphate(2-) <=> diphosphate(3-) + GDP-alpha-D-mannose  (intracellular)
   Genes: PC000363_02_0

3. GDP:D-mannose-1-phosphate guanylyltransferase, EC 2.7.7.22
   H(+) + GDP-alpha-D-mannose + phosphate <=> H(+) + GDP(2-) + alpha-D-mannose 1-phosphate(2-)  (intracellular)
   Genes: PC000363_02_0

4. D-mannose 6-phosphate 1,6-phosphomutase, EC 5.4.2.8
   alpha-D-mannose 1-phosphate(2-) <=> D-mannopyranose 6-phosphate(2-)  (intracellular)
   Genes: PC300478_00_0

5. ATP:D-mannose 6-phosphotransferase, EC 2.7.1.1, 2.7.1.7
   H(+) + D-mannopyranose 6-phosphate(2-) + ADP <=> D-mannopyranose + ATP  (intracellular)
   Genes: PC000206_03_0 or PC301118_00_0

6. Protein-N(pai)-phosphohistidine:sugar N(pai)-phosphotransferase, EC 2.7.1.69
   2 H(+) + D-mannopyranose 6-phosphate(2-) + Protein histidine <=> D-mannopyranose + Protein N(pi)-phospho-L-histidine  (intracellular)
   Genes: PC000206_03_0 or PC301118_00_0

7. D-mannose-6-phosphate aldose-ketose-isomerase, EC 5.3.1.8
   beta-D-fructofuranose 6-phosphate(2-) <=> D-mannopyranose 6-phosphate(2-)  (intracellular)
   Genes: PC000941_01_0

8. UTP:N-acetyl-alpha-D-glucosamine-1-phosphate uridylyltransferase, EC 2.7.7.23
   H(+) + diphosphate(3-) + UDP-N-acetyl-alpha-D-glucosamine(2-) <=> H(+) + UTP (3-) + N-acetyl-alpha-D-glucosamine 1-phosphate(2-)  (intracellular)
   Genes: PC000356_03_0 or PC000767_03_0

9. N-Acetyl-D-glucosamine 1-phosphate 1,6-phosphomutase, EC 5.4.2.3
   N-acetyl-D-glucosamine 6-phosphate <=> N-acetyl-alpha-D-glucosamine 1-phosphate(2-)  (intracellular)
   Genes: PC301892_00_0

10. NADH:ferricytochrome-b5 oxidoreductase, EC 1.6.2.2
   2 ferrocytochrome b5 + NAD(+) <=> NADH(2-) + 2 ferricytochrome b5  (intracellular)
   Genes: PC000358_03_0

11. alpha-D-Glucose 6-phosphate ketol-isomerase, EC 5.3.1.9
   beta-D-fructofuranose 6-phosphate(2-) <=> alpha-D-glucose 6-phosphate(2-)  (intracellular)
   Genes: PC302332_00_0

12. alpha-D-Glucose 1-phosphate 1,6-phosphomutase, EC 5.4.2.10, 5.4.2.2, 5.4.2.5, 5.4.2.6, 5.4.2.8
   alpha-D-glucose 6-phosphate(2-) <=> alpha-D-glucose 1-phosphate(2-)  (intracellular)
   Genes: PC000039_01_0

13. ATP:alpha-D-glucose 6-phosphotransferase, EC 2.7.1.1, 2.7.1.2
   H(+) + alpha-D-glucose 6-phosphate(2-) + ADP <=> ATP + alpha-D-glucose  (intracellular)
   Genes: PC000206_03_0 or PC301118_00_0

14. Polyphosphate:D-glucose 6-phosphotransferase, EC 2.7.1.63
   an oligophosphate + alpha-D-glucose <=> an oligophosphate + alpha-D-glucose 6-phosphate(2-)  (intracellular)
   Genes: PC000206_03_0 or PC301118_00_0

15. ATP:D-fructose 6-phosphotransferase, EC 2.7.1.1, 2.7.1.4
   H(+) + ADP + beta-D-fructofuranose 6-phosphate(2-) <=> beta-D-fructofuranose + ATP  (intracellular)
   Genes: PC000206_03_0 or PC301118_00_0

16. L-glutamine:D-fructose-6-phosphate isomerase (deaminating), EC 2.6.1.16
   L-glutamine zwitterion + beta-D-fructofuranose 6-phosphate(2-) <=> 2-ammonio-2-deoxy-D-glucopyranose 6-phosphate(1-) + L-glutamate  (intracellular)
   Genes: PC000162_03_0

17. ATP:D-glucosamine 6-phosphotransferase, EC 2.7.1.1, 2.7.1.59, 2.7.1.8
   H(+) + 2-ammonio-2-deoxy-D-glucopyranose 6-phosphate(1-) + ADP <=> ATP + 2-ammonio-2-deoxy-D-glucopyranose  (intracellular)
   Genes: PC000206_03_0 or PC301118_00_0

18. D-glucosamine-6-phosphate aminohydrolase (ketol isomerizing), EC 3.5.99.6
   H2O + 2-ammonio-2-deoxy-D-glucopyranose 6-phosphate(1-) <=> NH4(+) + beta-D-fructofuranose 6-phosphate(2-)  (intracellular)
   Genes: PC000162_03_0

19. [1,4-(N-Acetyl-beta-D-glucosaminyl)]n glycanohydrolase, EC 3.2.1.14
   H2O + chitin <=> N-acetyl-D-glucosaminide + chitin  (intracellular)
   Genes: PC000851_03_0

20. D-Mannitol:NAD+ 2-oxidoreductase, EC 3.2.1.14
   H2O + chitin <=> N-acetyl-D-glucosamine + chitin  (intracellular)
   Genes: PC000851_03_0

Genes: PC302332_00_0, PC000039_01_0, PC000206_03_0, PC301118_00_0, PC000941_01_0, PC300478_00_0, PC000770_03_0, PC000363_02_0, PC000162_03_0, PC301892_00_0, PC000356_03_0, PC000767_03_0, PC000358_03_0, PC000851_03_0